D-alanine biosynthesis in Effusibacillus lacus

Class: Amino-acid biosynthesis. Proteins placed by automatic annotation (unreviewed entries).

Sub-pathway: D-alanine from L-alanine
Step 1 of 1: alanine racemase (EC 5.1.1.1). Genes: EFBL_0816 (A0A292YHJ7)
  L-alanine = D-alanine [RHEA:20249]
